# Carbohydrate metabolism > nucleotide sugar biosynthesis > GDP-D-mannose biosynthesis > GDP-D-mannose pyrophosphorylase (VTC1)

Organism: Chenopodium quinoa
Source: MapMan bin assignment (PLAZA 5.0)

Genes assigned to this bin (3):
- AUR62012144
- LOC110684713 (mannose-1-phosphate guanylyltransferase 1-like)
- LOC110722297 (mannose-1-phosphate guanylyltransferase 1-like)

Identifier: 3.13.1.1
Parent bin: Carbohydrate metabolism > nucleotide sugar biosynthesis > GDP-D-mannose biosynthesis
